Tetrahydrofolate biosynthesis in Cytobacillus depressus

Class: Cofactor biosynthesis. Proteins placed by automatic annotation (unreviewed entries).

Sub-pathway: 2-amino-4-hydroxy-6-hydroxymethyl-7,8-dihydropteridine diphosphate from 7,8-dihydroneopterin triphosphate
Step 3 of 4: dihydroneopterin aldolase (EC 4.1.2.25). Genes: folB (F7731_23905, A0A6L3UXE8)
  7,8-dihydroneopterin = 6-hydroxymethyl-7,8-dihydropterin + glycolaldehyde [RHEA:10540]
Step 4 of 4: 2-amino-4-hydroxy-6-hydroxymethyldihydropteridine diphosphokinase (EC 2.7.6.3). Genes: folK (F7731_23900, A0A6L3UXT6)
  6-hydroxymethyl-7,8-dihydropterin + ATP = (7,8-dihydropterin-6-yl)methyl diphosphate + AMP + H(+) [RHEA:11412]

Sub-pathway: 7,8-dihydrofolate from 2-amino-4-hydroxy-6-hydroxymethyl-7,8-dihydropteridine diphosphate and 4-aminobenzoate
Step 1 of 2: dihydropteroate synthase (EC 2.5.1.15). Genes: folP (F7731_23910, A0A6L3UXZ6)
  (7,8-dihydropterin-6-yl)methyl diphosphate + 4-aminobenzoate = 7,8-dihydropteroate + diphosphate [RHEA:19949]

Sub-pathway: 5,6,7,8-tetrahydrofolate from 7,8-dihydrofolate
Step 1 of 1: dihydrofolate reductase (EC 1.5.1.3). Genes: F7731_01035 (A0A6L3VFW6)
  (6S)-5,6,7,8-tetrahydrofolate + NADP(+) = 7,8-dihydrofolate + NADPH + H(+) [RHEA:15009]
